Organism: Selaginella moellendorffii
Source: MapMan bin assignment (PLAZA 5.0)

Genes assigned to this bin (2):
- SMO270G0079
- SMO306G0001

MapMan bin: RNA processing > RNA 3'-end processing > snRNA maturation > DSP snRNA processing complex > nuclease component CPSF73-I
Identifier: 16.3.2.1.5
Parent bin: RNA processing > RNA 3'-end processing > snRNA maturation > DSP snRNA processing complex
